MapMan bin: External stimuli response > pathogen > defense mechanisms > systemic acquired resistance (SAR) > pipecolic acid metabolism > pipecolate N-hydroxylase (FMO1)
Species: Olea europaea
Database: MapMan bin assignment (PLAZA 5.0)
Identifier: 26.9.3.1.5.3
Parent bin: External stimuli response > pathogen > defense mechanisms > systemic acquired resistance (SAR) > pipecolic acid metabolism

Genes assigned to this bin (1):
- Oeu028118.1
